A KEGG organism pathway
Organism: Poecilia reticulata (guppy) (Eukaryotes > Animals > Fishes > other Teleostei)
Derived from the reference map by orthology, which does not show that the pathway is active here.

Genes:
  dag1 (103464259): dystroglycan [K06265]
  103467509: dystroglycan-like [K06265]
  tfr1b (103456751): transferrin receptor protein 1-like [K06503]
  103479192: transferrin receptor protein 1-like [K06503]
  lamp1a (103461974): lysosome-associated membrane glycoprotein 1 [K06528]
  lamp2 (103471556): lysosome-associated membrane glycoprotein 2 isoform X1 [K06528]
  lamp1b (103480138): lysosome-associated membrane glycoprotein 1-like [K06528]
  103472223: C-type lectin domain family 4 member M-like isoform X1 [K06563]
  103460449: neuropilin-2-like [K06819]
  nrp2a (103475658): neuropilin-2 isoform X1 [K06819]
  myh11a (103464768): myosin-11 isoform X3 [K10352]
  103467583: myosin-10-like isoform X1 [K10352]
  103467636: myosin-9-like isoform X1 [K10352]
  myh9 (103468362): myosin-9 isoform X1 [K10352]
  103468406: myosin-10 isoform X1 [K10352]
  pcdh20 (103461984): protocadherin-20 [K16498]
  pcdh9 (103461986): protocadherin-9 isoform X1 [K16498]
  pcdh7a (103469346): protocadherin 7a [K16498]
  pcdh20l (103471164): protocadherin-20 [K16498]
  pcdh11 (103471391): protocadherin-11 X-linked isoform X1 [K16498]
  103471465: protocadherin-1 isoform X1 [K16498]
  pcdh1a (103475876): protocadherin-1 isoform X1 [K16498]
  pcdh7b (103480505): protocadherin-7b isoform X1 [K16498]

This pathway is Virion - Lassa virus and SFTS virus - Poecilia reticulata (guppy).
KEGG pathway pret03273
Class: Genetic Information Processing > Information processing in viruses
